One subsystem of Gemmobacter-aquarius (paromita98/RECONSTRUCTION-OF-GENOME-SCALE-METABOLIC-MODEL), a genome-scale metabolic model of Paragemmobacter aquarius: 5 reactions and 4 genes.

1. 3-hydroxy-3-(4-methylpent-3-en-1-yl)glutaryl-CoA acetate-lyase (7-methyl-3-oxooct-6-enoyl-CoA-forming), EC 4.1.3.4
   3-Hydroxy-3-(4-methylpent-3-en-1-yl)glutaryl-CoA <=> Acetate + 7-Methyl-3-oxo-6-octenoyl-CoA  (cytosol)

2. Acetate:CoA ligase (AMP-forming), EC 6.2.1.1
   ATP + CoA + Acetate => PPi + H+ + AMP + Acetyl-CoA  (cytosol)
   Genes: NZ_CP028918_1_2774132_2775970 or NZ_CP028918_1_3220655_3218724

3. ATP:acetate adenylyltransferase, EC 6.2.1.1
   ATP + Acetate => PPi + Acetyl adenylate  (cytosol)
   Genes: NZ_CP028918_1_2774132_2775970 or NZ_CP028918_1_3220655_3218724

4. acetyl adenylate:CoA acetyltransferase, EC 6.2.1.1
   CoA + Acetyl adenylate => H+ + AMP + Acetyl-CoA  (cytosol)
   Genes: NZ_CP028918_1_2774132_2775970 or NZ_CP028918_1_3220655_3218724

5. geranoyl-CoA:carbon-dioxide ligase (ADP-forming), EC 6.4.1.5
   ATP + H2CO3 + Geranoyl-CoA <=> Phosphate + H+ + ADP + Isohexenyl-glutaconyl-CoA  (cytosol)
   Genes: NZ_CP028918_1_1046535_1048067 and NZ_CP028918_1_1050030_1052030

Subsystem: cis-genanyl-CoA degradation